Glutathione metabolism in Photorhabdus asymbiotica subsp. asymbiotica ATCC 43949

Class: Sulfur metabolism. Proteins placed by automatic annotation (unreviewed entries).

Member: gamma-glutamyltransferase (EC 2.3.2.2); glutathione gamma-glutamate hydrolase (EC 3.4.19.13). Genes: PAU_03499 (C7BK90)
  an N-terminal (5-L-glutamyl)-[peptide] + an alpha-amino acid = 5-L-glutamyl amino acid + an N-terminal L-alpha-aminoacyl-[peptide] [RHEA:23904]
  glutathione + H2O = L-cysteinylglycine + L-glutamate [RHEA:28807]
  an S-substituted glutathione + H2O = an S-substituted L-cysteinylglycine + L-glutamate [RHEA:59468]
